L-isoleucine biosynthesis in Gordonia iterans

Class: Amino-acid biosynthesis. Proteins placed by automatic annotation (unreviewed entries).

Sub-pathway: 2-oxobutanoate from L-threonine
Step 1 of 1: threonine ammonia-lyase (EC 4.3.1.19). Genes: C6V83_12600 (A0A2S0KH04)
  L-threonine = 2-oxobutanoate + NH4(+) [RHEA:22108]

Sub-pathway: L-isoleucine from 2-oxobutanoate
Step 1 of 4: acetolactate synthase (EC 2.2.1.6). Genes: iolD (C6V83_00590, A0A2S0KBD0), C6V83_14280 (A0A2S0KHS5)
  2 pyruvate + H(+) = (2S)-2-acetolactate + CO2 [RHEA:25249]
Step 2 of 4: ketol-acid reductoisomerase (NADP(+)) (EC 1.1.1.86); ketol-acid reductoisomerase [NAD(P)(+)] (EC 1.1.1.383). Genes: ilvC (C6V83_14275, A0A2S0KHX4)
  (2R)-2,3-dihydroxy-3-methylbutanoate + NADP(+) = (2S)-2-acetolactate + NADPH + H(+) [RHEA:22068]
  (2R,3R)-2,3-dihydroxy-3-methylpentanoate + NADP(+) = (S)-2-ethyl-2-hydroxy-3-oxobutanoate + NADPH + H(+) [RHEA:13493]
Step 3 of 4: dihydroxy-acid dehydratase (EC 4.2.1.9). Genes: ilvD (C6V83_14300, A0A2S0KHU1)
  (2R)-2,3-dihydroxy-3-methylbutanoate = 3-methyl-2-oxobutanoate + H2O [RHEA:24809]
  (2R,3R)-2,3-dihydroxy-3-methylpentanoate = (S)-3-methyl-2-oxopentanoate + H2O [RHEA:27694]
Step 4 of 4: branched-chain-amino-acid transaminase (EC 2.6.1.42). Genes: C6V83_13020 (A0A2S0KHC8)
  L-leucine + 2-oxoglutarate = 4-methyl-2-oxopentanoate + L-glutamate [RHEA:18321]
  L-isoleucine + 2-oxoglutarate = (S)-3-methyl-2-oxopentanoate + L-glutamate [RHEA:24801]
  L-valine + 2-oxoglutarate = 3-methyl-2-oxobutanoate + L-glutamate [RHEA:24813]

Not placed at a step:
Other members. Genes: C6V83_01660 (A0A2S0KJS2)
